Folate biosynthesis - Oncorhynchus gorbuscha (pink salmon)
KEGG pathway ogo00790
Organism: Oncorhynchus gorbuscha (pink salmon) (Eukaryotes > Animals > Fishes > other Teleostei)
Genes are placed on KEGG's reference pathway by orthology. The organism may not use every step.
Class: Metabolism > Metabolism of cofactors and vitamins

Tetrahydrobiopterin biosynthesis, GTP => BH4 (module M00842, complete in this genome)
(1) GTP => Formamidopyrimidine nucleoside triphosphate. GTP + H2O <=> Formamidopyrimidine nucleoside triphosphate (R00428, EC 3.5.4.16). Catalysed by GTP cyclohydrolase IA: 124001552, 124037190, gch2 (124039273), 124046231.
(2) Formamidopyrimidine nucleoside triphosphate => 2,5-Diaminopyrimidine nucleoside triphosphate. Formamidopyrimidine nucleoside triphosphate + H2O <=> 2,5-Diaminopyrimidine nucleoside triphosphate + Formate (R05046, EC 3.5.4.16). Catalysed by GTP cyclohydrolase IA: 124001552, 124037190, gch2, 124046231.
(3) 2,5-Diaminopyrimidine nucleoside triphosphate <=> 2,5-Diamino-6-(5'-triphosphoryl-3',4'-trihydroxy-2'-oxopentyl)-amino-4-oxopyrimidine (R05048, EC 3.5.4.16). Catalysed by GTP cyclohydrolase IA: 124001552, 124037190, gch2, 124046231.
(4) 2,5-Diamino-6-(5'-triphosphoryl-3',4'-trihydroxy-2'-oxopentyl)-amino-4-oxopyrimidine => 7,8-Dihydroneopterin 3'-triphosphate. 7,8-Dihydroneopterin 3'-triphosphate + H2O <=> 2,5-Diamino-6-(5'-triphosphoryl-3',4'-trihydroxy-2'-oxopentyl)-amino-4-oxopyrimidine (R04639, EC 3.5.4.16). Catalysed by GTP cyclohydrolase IA: 124001552, 124037190, gch2, 124046231.
(5) 7,8-Dihydroneopterin 3'-triphosphate => 6-Pyruvoyltetrahydropterin. 7,8-Dihydroneopterin 3'-triphosphate <=> 6-Pyruvoyltetrahydropterin + Triphosphate (R04286, EC 4.2.3.12). Catalysed by 6-pyruvoyltetrahydropterin/6-carboxytetrahydropterin synthase: pts (124039290).
(6) 6-Pyruvoyltetrahydropterin => Tetrahydrobiopterin. Tetrahydrobiopterin + 2 NADP+ <=> 6-Pyruvoyltetrahydropterin + 2 NADPH + 2 H+ (R08208, EC 1.1.1.153). Catalysed by sepiapterin reductase: 124007260.

Molybdenum cofactor biosynthesis, GTP => molybdenum cofactor (module M00880, complete in this genome)
(1) GTP => (8S)-3',8-Cyclo-7,8-dihydroguanosine 5'-triphosphate. GTP + S-Adenosyl-L-methionine + Reduced acceptor <=> (8S)-3',8-Cyclo-7,8-dihydroguanosine 5'-triphosphate + 5'-Deoxyadenosine + L-Methionine + Acceptor (R09394, EC 4.1.99.22). Catalysed by GTP 3',8-cyclase / cyclic pyranopterin monophosphate synthase: mocs1 (124035943), 124046247.
(2) (8S)-3',8-Cyclo-7,8-dihydroguanosine 5'-triphosphate => Precursor Z. (8S)-3',8-Cyclo-7,8-dihydroguanosine 5'-triphosphate + H2O <=> Precursor Z + Diphosphate (R11372, EC 4.6.1.17). Catalysed by GTP 3',8-cyclase / cyclic pyranopterin monophosphate synthase: mocs1, 124046247.
(3) Precursor Z => Molybdopterin. Precursor Z + 2 Thiocarboxy-[sulfur-carrier protein] <=> Molybdopterin + 2 Sulfur-carrier protein (R09395, EC 2.8.1.12). Catalysed by molybdopterin synthase catalytic subunit: 124048602.
(4) Molybdopterin => Adenylated molybdopterin. ATP + Molybdopterin <=> Diphosphate + Adenylated molybdopterin (R09726, EC 2.7.7.75). Catalysed by gephyrin: 123990901, 123995380, gphna (124046662).
(5) Adenylated molybdopterin => Molybdoenzyme molybdenum cofactor. Adenylated molybdopterin + Molybdate <=> Molybdoenzyme molybdenum cofactor + AMP + H2O (R09735, EC 2.10.1.1). Catalysed by gephyrin: 123990901, 123995380, gphna.

Further reactions
- 7,8-Dihydroneopterin 3'-triphosphate => 7,8-Dihydroneopterin. 7,8-Dihydroneopterin 3'-triphosphate + 3 H2O <=> 7,8-Dihydroneopterin + 3 Orthophosphate (R04620, EC 3.1.3.1). Catalysed by alkaline phosphatase: alpi.1 (123991102), alp3 (123993898), 124031392.
- Dihydropteroate => Dihydrofolate. ATP + Dihydropteroate + L-Glutamate <=> ADP + Orthophosphate + Dihydrofolate (R02237, EC 6.3.2.17). Catalysed by folylpolyglutamate synthase: fpgs (123989422), 124036139.
- 7,8-Dihydroneopterin 3'-triphosphate => 6-Carboxy-5,6,7,8-tetrahydropterin. 7,8-Dihydroneopterin 3'-triphosphate + H2O <=> 6-Carboxy-5,6,7,8-tetrahydropterin + Acetaldehyde + Triphosphate (R09959, EC 4.1.2.50). Catalysed by 6-pyruvoyltetrahydropterin/6-carboxytetrahydropterin synthase: pts.
- Tetrahydrofolate <=> THF-L-glutamate. ATP + Tetrahydrofolate + L-Glutamate <=> ADP + Orthophosphate + THF-L-glutamate (R00942, EC 6.3.2.17). Catalysed by folylpolyglutamate synthase: fpgs, 124036139.
- 6-Pyruvoyltetrahydropterin => 6-Lactoyl-5,6,7,8-tetrahydropterin. 6-Lactoyl-5,6,7,8-tetrahydropterin + NADP+ <=> 6-Pyruvoyltetrahydropterin + NADPH + H+ (R04285, EC 1.1.1.184, 1.1.1.21). Catalysed by aldehyde reductase: 123994668; carbonyl reductase 1: 124007542, 124044125.
- 6-Lactoyl-5,6,7,8-tetrahydropterin => Tetrahydrobiopterin. Tetrahydrobiopterin + NADP+ <=> 6-Lactoyl-5,6,7,8-tetrahydropterin + NADPH + H+ (R01813, EC 1.1.1.153). Catalysed by sepiapterin reductase: 124007260.
- 4a-Hydroxytetrahydrobiopterin => Dihydrobiopterin. 4a-Hydroxytetrahydrobiopterin <=> Dihydrobiopterin + H2O (R04734, EC 4.2.1.96). Catalysed by 4a-hydroxytetrahydrobiopterin dehydratase: 124038113.
- Tetrahydrobiopterin => 4a-Hydroxytetrahydrobiopterin. L-Tyrosine + Tetrahydrobiopterin + Oxygen <=> 3,4-Dihydroxy-L-phenylalanine + 4a-Hydroxytetrahydrobiopterin (R07212, EC 1.14.16.2). Catalysed by tyrosine 3-monooxygenase: 124014251, th (124040720).
- Sepiapterin => 7,8-Dihydrobiopterin. 7,8-Dihydrobiopterin + NADP+ <=> Sepiapterin + NADPH + H+ (R02975, EC 1.1.1.153, 1.1.1.184). Catalysed by sepiapterin reductase: 124007260; carbonyl reductase 1: 124007542, 124044125.
- 6-Pyruvoyltetrahydropterin => 6-(1'-Hydroxy-2'-oxopropyl)-tetrahydropterin. 6-(1'-Hydroxy-2'-oxopropyl)-tetrahydropterin + NADP+ <=> 6-Pyruvoyltetrahydropterin + NADPH + H+ (R11763, EC 1.1.1.153). Catalysed by sepiapterin reductase: 124007260.
- 6-(1'-Hydroxy-2'-oxopropyl)-tetrahydropterin => Tetrahydrobiopterin. Tetrahydrobiopterin + NADP+ <=> 6-(1'-Hydroxy-2'-oxopropyl)-tetrahydropterin + NADPH + H+ (R11764, EC 1.1.1.21). Catalysed by aldehyde reductase: 123994668.
- THF-polyglutamate <=> THF-polyglutamate. ATP + THF-polyglutamate(n) + L-Glutamate <=> ADP + Orthophosphate + THF-polyglutamate(n+1) (R04241, EC 6.3.2.17). Catalysed by folylpolyglutamate synthase: fpgs, 124036139.
- THF-polyglutamate => Tetrahydrofolate. THF-polyglutamate + (n-1) H2O <=> Tetrahydrofolate + (n-1) L-Glutamate (R04242, EC 3.4.19.9). Catalysed by gamma-glutamyl hydrolase: 123990335, zgc:171566 (124003921), gghl (124035266), 124039595.

Modules complete in this genome
- Tetrahydrobiopterin biosynthesis, GTP => BH4 (M00842)
- Molybdenum cofactor biosynthesis, GTP => molybdenum cofactor (M00880)
